Amino acids and related molecules in Ornithinibacillus halophilus IBRC M 10683
Subsystem of EMBL GEMs Ornithinibacillus halophilus IBRC M 10683, a genome-scale metabolic model of Ornithinibacillus halophilus IBRC M 10683. It holds 17 reactions and 14 genes.
The model file names no subsystems; reactions are grouped by the subsystem or pathway that their identifiers have in BiGG, VMH, KEGG or MetaCyc, so a group may be only a fragment of its pathway.

- Acetyl-CoA + H2O + 2,3,4,5-Tetrahydrodipicolinate → CoA + N Acetyl L 2 amino 6 oxopimelate in the cytosol. Tetrahydrodipicolinate acetyltransferase (EC 2.3.1.-, 2.3.1.89), encoded by WP_072890572.1.
- L-Glutamate + N Acetyl L 2 amino 6 oxopimelate → 2-Oxoglutarate + N6 Acetyl LL 2 6 diaminopimelate in the cytosol. Acetyl L L diaminopimelate aminotransferase, encoded by WP_072890587.1.
- H2O + N6 Acetyl LL 2 6 diaminopimelate ⇌ LL-2,6-Diaminoheptanedioate + Acetate in the cytosol. N6 acetyl LL 2 6 diaminoheptanedioate amidohydrolase, encoded by WP_072890570.1.
- 2-Oxoglutarate + L Ornithine → L-Glutamate + L-Glutamate 5-semialdehyde in the cytosol. Ornithine transaminase (EC 2.6.1.13), encoded by WP_072890454.1.
- L-Arginine + H2O → Urea + L Ornithine in the cytosol. Arginase (EC 3.5.3.1), encoded by WP_072888166.1.
- D-Alanyl-D-alanine + H2O → 2 D-Alanine in the extracellular space. D alanyl aminopeptidase (EC 3.4.13.22), encoded by WP_072891724.1.
- (R)-2,3-Dihydroxy-3-methylpentanoate → H2O + R 2 Oxo 3 methylpentanoate in the cytosol. Dihydroxy acid dehydratase  2 3 dihydroxy 3 methylpentanoate, no gene assigned.
- H2O + L-Isoleucine + NAD+ ⇌ H+ + NADH + Ammonium + R 2 Oxo 3 methylpentanoate in the cytosol. Isoleucine dehydrogenase (EC 1.4.1.20, 1.4.1.9), encoded by WP_072887512.1.
- L-Glutamine + 5-[(5-phospho-1-deoxyribulos-1-ylamino)methylideneamino]-1-(5-phosphoribosyl)imidazole-4-carboxamide → 5-Amino-1-(5-Phospho-D-ribosyl)imidazole-4-carboxamide + D-erythro-1-(Imidazol-4-yl)glycerol 3-phosphate + L-Glutamate + 2 H+ in the cytosol. Imidazole glycerol 3 phosphate synthase (EC 2.4.2.-, 4.1.3.-, 4.3.2.), encoded by WP_072889896.1.
- D-erythro-1-(Imidazol-4-yl)glycerol 3-phosphate + H+ → H2O + 3-(Imidazol-4-yl)-2-oxopropyl phosphate in the cytosol. Imidazoleglycerol phosphate dehydratase (EC 4.2.1.19), encoded by WP_072889890.1.
- H2O + 4-Imidazolone-5-propanoate → N-Formimidoyl-L-glutamate in the cytosol. Imidazolonepropionase (EC 3.5.2, 3.5.2.7), encoded by WP_072891134.1.
- H2O + N-Formimidoyl-L-glutamate → L-Glutamate + Formamide in the cytosol. Formimidoylglutamase (EC 3.5.3.8), encoded by WP_072891133.1.
- CoA + NAD+ + S Methylmalonate semialdehyde → CO2 + NADH + Propanoyl-CoA in the cytosol. Methylmalonate semialdehyde dehydrogenase  acylating, no gene assigned.
- H+ + H2O + 1-(5-Phosphoribosyl)-AMP → 1-(5-Phosphoribosyl)-5-[(5-phosphoribosylamino)methylideneamino]imidazole-4-carboxamide in the cytosol. Phosphoribosyl AMP cyclohydrolase (EC 3.5.4.19), encoded by WP_072889898.1.
- L-Cysteine + H2O → H+ + Hydrogen sulfide + Ammonium + Pyruvate in the cytosol. Tryptophanase  L cysteine (EC 4.4.1.1, 4.4.1.28, 4.4.1.8), encoded by WP_072890397.1.
- Reduced thioredoxin + L Methionine S oxide → H2O + L-Methionine + Oxidized thioredoxin in the cytosol. L methionine S oxide reductase  trdrd (EC 1.8.4.13, 1.8.4.14), encoded by WP_072887232.1.
- Hydrogen peroxide + L-Methionine → H2O + L Methionine S oxide in the cytosol. L methionine S oxide reductase  H2O2, encoded by WP_072887232.1.

Genes: WP_072890570.1, WP_072890572.1, WP_072890587.1, WP_072888166.1, WP_072891724.1, WP_072891133.1, WP_072889896.1, WP_072889890.1, WP_072887512.1, WP_072891134.1, WP_072887232.1, WP_072890454.1, WP_072889898.1, WP_072890397.1